Methionine Metabolism in Pseudosphingobacterium domesticum DSM 18733
Subsystem of EMBL GEMs Pseudosphingobacterium domesticum DSM 18733, a genome-scale metabolic model of Pseudosphingobacterium domesticum DSM 18733. It holds 19 reactions and 18 genes.
The model file names no subsystems; reactions are grouped by the subsystem or pathway that their identifiers have in BiGG, VMH, KEGG or MetaCyc, so a group may be only a fragment of its pathway.

- S-Adenosyl-L-homocysteine + H2O <=> Adenosine + L-Homocysteine in the cytosol. Adenosylhomocysteinase (EC 3.3.1.1), encoded by WP_093326319.1.
- L-Homocysteine + L-Serine => L-Cystathionine + H2O in the cytosol. Cystathionine beta synthase (EC 4.2.1.22), encoded by WP_093319016.1 or WP_093324562.1.
- L-Cystathionine + H2O => 2-Oxobutanoate + L-Cysteine + Ammonium in the cytosol. Cystathionine g lyase (EC 4.4.1.1), encoded by WP_093317427.1 or WP_093329331.1.
- L-Cysteine + O Acetyl L homoserine => Acetate + L-Cystathionine + H+ in the cytosol. Metb1 (EC 2.5.1.48), encoded by WP_093329331.1.
- L-Cysteine + O-Succinyl-L-homoserine => L-Cystathionine + H+ + Succinate in the cytosol. O-succinylhomoserine lyase (L-cysteine) (EC 2.5.1.48), encoded by WP_093317427.1 or WP_093317906.1 or WP_093329331.1 or (WP_093329331.1 and WP_093332612.1).
- 5-Methyltetrahydrofolate + L-Homocysteine => H+ + L-Methionine + 5,6,7,8-Tetrahydrofolate in the cytosol. Methionine synthase (EC 2.1.1.13), encoded by WP_093329568.1 or WP_093331280.1.
- ATP + H2O + L-Methionine => S-Adenosyl-L-methionine + Phosphate + Diphosphate in the cytosol. Methionine adenosyltransferase (EC 2.5.1.6), encoded by WP_093328586.1.
- H2O + L-Methionine => 2-Oxobutanoate + Ammonium + Methanethiol in the cytosol. Methionine g lyase (EC 4.4.1.11), encoded by WP_093332612.1.
- Hydrogen peroxide + L-Methionine => H2O + L-Methionine Sulfoxide in the cytosol. Methionine oxidation (spontaneous), spontaneous (no gene).
- L-Methionine Sulfoxide + Reduced thioredoxin => H2O + L-Methionine + Oxidized thioredoxin in the cytosol. L-methionine-S-oxide reductase (EC 1.8.4.14), encoded by WP_093317055.1 or WP_093328358.1 or (WP_093317055.1 and WP_093324407.1) or (WP_093324407.1 and WP_093326490.1).
- Hydrogen peroxide + L-Methionine => H2O + L-methionine-R-sulfoxide in the cytosol. Methionine oxidation 2 (spontaneous), spontaneous (no gene).
- L-methionine-R-sulfoxide + Reduced thioredoxin => H2O + L-Methionine + Oxidized thioredoxin in the cytosol. L-methionine-R-sulfoxide reductase (EC 1.8.4.14), encoded by WP_093317055.1 or WP_093329634.1 or (WP_093324407.1 and WP_093329634.1).
- 5-Methyltetrahydrofolate + L-Homocysteine => L-Methionine + 5,6,7,8-Tetrahydrofolate in the cytosol. METS (EC 2.1.1.13), encoded by WP_093329568.1 or WP_093331280.1.
- S-Adenosyl-L-homocysteine + H2O => Adenine + S-Ribosyl-L-homocysteine in the cytosol. S-adenosylhomocysteine nucleosidase (EC 3.2.2.9), encoded by WP_093326224.1 or WP_093329535.1.
- Acetyl-CoA + L-Homoserine <=> CoA + O Acetyl L homoserine in the cytosol. Homoserine O trans acetylase (EC 2.3.1.31), encoded by WP_093317911.1.
- Hydrogen sulfide + O Acetyl L homoserine => Acetate + H+ + L-Homocysteine in the cytosol. O acetylhomoserine  thiol  lyase (EC 2.5.1.49), encoded by WP_093317906.1 or WP_093329331.1.
- L-Homoserine + Succinyl-CoA => CoA + O-Succinyl-L-homoserine in the cytosol. Homoserine O-succinyltransferase (EC 2.3.1.46), no gene assigned.
- Hydrogen sulfide + O-Succinyl-L-homoserine => H+ + L-Homocysteine + Succinate in the cytosol. O-succinylhomoserine lyase (H2S) (EC 2.5.1.48), encoded by WP_093317427.1 or WP_093329331.1.
- H2O + O-Succinyl-L-homoserine => 2-Oxobutanoate + H+ + Ammonium + Succinate in the cytosol. O succinylhomoserine lyase  elimination   reversible (EC 4.2.99.9), encoded by WP_093317427.1 or WP_093329331.1 or (WP_093329331.1 and WP_093332612.1).